# Clade-specific metabolism > Brassicaceae > glucosinolate biosynthesis > secondary modifications

Organism: Vaccinium macrocarpon
Source: MapMan bin assignment (PLAZA 5.0)

Clade-specific metabolism > Brassicaceae > glucosinolate biosynthesis > secondary modifications > benzoyl-CoA ligase (BZO1) (2):
vmacro20460 vmacro20461

Identifier: 30.1.1.10
Parent bin: Clade-specific metabolism > Brassicaceae > glucosinolate biosynthesis
Child terms with annotated genes: Clade-specific metabolism > Brassicaceae > glucosinolate biosynthesis > secondary modifications > benzoyl-CoA ligase (BZO1) (2)
